Exopolysaccharide biosynthesis - Marinitoga sp. 1137
KEGG pathway marn00543
Organism: Marinitoga sp. 1137 (Prokaryotes > Bacteria > Thermotogota > Marinitoga)
Genes are placed on KEGG's reference pathway by orthology. The organism may not use every step.
Only part of this genome's gene assignments is listed here.
Class: Metabolism > Glycan biosynthesis and metabolism

Extracellular polysaccharides or exopolysaccharides (EPS) are diverse macromolecules synthesized by microorganisms and secreted into the surrounding environment. Major parts of biofilms for bacterial communities are formed by exopolysaccharides, such as colonic acid, alginate, Psl polysaccharide, poly-N-acetyl-glucosamine and vibrio polysaccharide. Other examples of EPSs include amylovoran and stewartan in plant-pathogenic bacteria, as well as industrially used xanthan.

Genes:
  LN42_07190: glycosyl transferase [K02851; EC 2.7.8.33, 2.7.8.35]
